Carbohydrate-active enzymes of one genome, by CAZy family (JGI protein ids).
Glycoside Hydrolases (GH) in 462 proteins; GlycosylTransferases (GT) in 146 proteins; Polysaccharide Lyases (PL) in 8 proteins; Carbohydrate Esterases (CE) in 52 proteins; Auxiliary Activitys (AA) in 122 proteins; Carbohydrate-Binding Modules (CBM) in 94 proteins

GH1 (3): 350910; 495081; 482927
GH2 (11): 102600; 402289; 353756; 425276; 612133; 125033; 570148; 577210; 474649; 606547; 153519
GH3 (24): 176564; 359127; 471456; 364402; 548542; 434838; 382106; 395894; 470265; 432021; 579629; 4406; 607011; 368716; 510210; 502593; 371449; 93258; 182147; 545200; 347360; 474797; 363597; 385563
GH5 (30): 536830; 379822; 410912; 493159; 144388; 462487; 582536; 386105; 509965; 252327; 503696; 369005; 500052; 468427; 549354; 478227; 489943; 549756; 156478; 571285; 547083; 493743; 96538; 494300; 363847; 585538; 548544; 352671; 550285; 462791
GH5+CBM1 (1): 366513
GH6 (2): 370662; 208355
GH7 (8): 399753; 409330; 461850; 356042; 533762; 398569; 576820; 578051
GH7+CBM1 (1): 156919
GH10 (5): 354384; 348454; 514352; 116273; 564139
GH11 (8): 552184; 131754; 508545; 499239; 582943; 553794; 452813; 452970
GH12 (4): 562124; 511082; 92909; 611865
GH13 (7): 493947; 485100; 115956; 354803; 488738; 512366; 486355
GH13+CBM20 (1): 579672
GH13+GH133 (1): 469728
GH13+GT5 (1): 567688
GH15 (1): 467760
GH15+CBM20 (2): 477795; 399247
GH16 (31): 585726; 356836; 495754; 347440; 576314; 504932; 490931; 613320; 63374; 397498; 421551; 178317; 583383; 576910; 474643; 550551; 492411; 613914; 564849; 595508; 51113; 538457; 600825; 584531; 492001; 4653; 385768; 202520; 426182; 365391; 358556
GH17 (7): 12626; 407812; 124779; 527458; 43100; 596441; 609455
GH18 (11): 99744; 385581; 487163; 531672; 488187; 432930; 580441; 611625; 492516; 500091; 362276
GH18+CBM1 (2): 432837; 583765
GH18+CBM50+CBM50+CBM50 (1): 416633
GH20 (3): 54022; 460943; 346386
GH25 (2): 249540; 502606
GH26 (2): 414105; 414104
GH27 (10): 410114; 541621; 470445; 467803; 505222; 489001; 555066; 485085; 459208; 453873
GH27+CBM13 (1): 474711
GH27+CBMnc (1): 419974
GH28 (20): 478451; 151528; 518903; 538731; 80320; 578431; 516013; 518285; 505408; 614919; 406876; 414308; 512276; 612384; 344862; 505241; 538980; 572825; 392287; 609291
GH28+CBM1 (1): 553334
GH29 (1): 362199
GH30 (7): 456347; 347475; 615840; 485856; 607267; 59437; 489850
GH31 (8): 479281; 606022; 599482; 483680; 547073; 380637; 554631; 499974
GH31+CBM20+GH31 (1): 372791
GH32 (3): 375386; 475675; 499755
GH35 (6): 413021; 551148; 76271; 193034; 486992; 534107
GH36 (4): 500492; 593662; 470444; 415541
GH37 (1): 236420
GH38 (2): 10148; 530422
GH39 (5): 385973; 132721; 612614; 476374; 487375
GH43 (6): 529250; 509203; 534209; 518915; 476189; 510577
GH43+CBM35 (2): 432057; 577929
GH43+CBM91 (6): 485771; 485410; 523148; 496073; 561844; 458952
GH43+CBMnc (1): 568407
GH45 (3): 427607; 486353; 552296
GH45+CBM1 (1): 539870
GH47 (10): 606090; 543642; 381133; 598615; 492160; 429284; 402897; 524936; 614354; 548003
GH49 (1): 583859
GH51 (9): 591754; 483510; 566668; 478263; 610479; 607976; 525112; 432243; 557398
GH53 (3): 473854; 530163; 571617
GH54 (2): 489497; 370389
GH54+CBM42 (1): 487638
GH55 (13): 474677; 564821; 351013; 380200; 526672; 491599; 585863; 533240; 544821; 565058; 542137; 594287; 520023
GH62 (2): 520663; 373913
GH63 (1): 597559
GH64 (3): 402525; 614451; 614639
GH65+CBMnc (1): 357422
GH67 (2): 546911; 383652
GH71 (2): 566000; 433286
GH72 (6): 155785; 485643; 370364; 404976; 471573; 200321
GH72+CBM43 (4): 552762; 460621; 375234; 546197
GH74 (1): 571316
GH74+CBM1 (1): 402173
GH76 (12): 397079; 542632; 559309; 105646; 483476; 349712; 225356; 609936; 373084; 260814; 149358; 373838
GH78 (12): 606116; 500244; 491162; 405910; 572217; 562625; 499114; 174361; 403298; 569703; 416457; 420504
GH79 (5): 373277; 612385; 413394; 554418; 500536
GH81 (1): 419832
GH81+CBM92 (1): 406352
GH88 (2): 577225; 355876
GH89 (1): 353153
GH92 (6): 356291; 499964; 532894; 580833; 379508; 472936
GH93 (9): 555054; 501702; 490242; 583726; 601542; 346261; 545927; 583727; 480697
GH94 (1): 500191
GH95 (3): 613264; 553795; 470446
GH105 (2): 483670; 468083
GH106 (1): 577015
GH114 (9): 127595; 508936; 550339; 501410; 583799; 543646; 503743; 408153; 366907
GH115 (3): 480980; 371859; 503523
GH125 (3): 382009; 613491; 474354
GH127 (1): 476377
GH128 (11): 580677; 479950; 552084; 514491; 519430; 550641; 574365; 461294; 466270; 535740; 368436
GH130 (1): 566050
GH131 (1): 512003
GH132 (2): 270429; 8620
GH135 (5): 223693; 408152; 604611; 474709; 550338
GH139 (1): 608483
GH142 (1): 407439
GH152 (2): 505625; 602947
GH154 (4): 532649; 416569; 413392; 548592
GH162 (1): 531337
GH184 (1): 452657
GHnc (19): 557748; 542926; 495950; 516604; 568135; 598200; 533778; 596034; 498151; 562839; 428592; 258904; 362593; 545094; 474675; 406583; 511661; 355505; 499072
GHnc+CBM50 (1): 488734
GT1 (26): 101169; 430534; 519914; 534522; 511695; 549097; 64043; 482361; 592975; 536078; 605617; 529659; 549363; 605658; 550988; 613474; 113166; 535059; 575219; 60385; 257896; 596093; 568590; 595682; 511283; 608922
GT2 (18): 568205; 517112; 511013; 536937; 360976; 355361; 591000; 546298; 420146; 75571; 234473; 230595; 407485; 225658; 434786; 600758; 484294; 552903
GT3 (1): 425837
GT4 (8): 374804; 257146; 451579; 494275; 472005; 20378; 481435; 527160
GT8 (8): 177518; 478060; 182364; 609063; 487346; 370629; 485951; 24444
GT15 (4): 396409; 527279; 428060; 61933
GT17 (1): 63389
GT20 (3): 363903; 17173; 549237
GT21 (1): 365554
GT22 (4): 407056; 361694; 501294; 393665
GT24 (1): 394600
GT31 (4): 476891; 467129; 358921; 349683
GT32 (9): 552037; 375616; 454914; 455396; 254179; 393844; 490710; 365649; 498637
GT33 (1): 610587
GT34 (2): 509733; 367931
GT35 (1): 421435
GT39 (3): 612751; 455295; 484426
GT41 (1): 475820
GT43 (1): 357341
GT48 (2): 364579; 429312
GT50 (1): 499621
GT57 (2): 462694; 497487
GT58 (1): 519239
GT59 (1): 532764
GT61 (1): 571619
GT62 (3): 511769; 77970; 469241
GT66 (1): 493836
GT69 (6): 497229; 611642; 390657; 66050; 387305; 73405
GT71 (2): 501179; 517461
GT76 (1): 251935
GT90 (5): 598882; 364749; 552854; 532133; 423096
GTnc (22): 460372; 475682; 370455; 399107; 345479; 612354; 581452; 553752; 450675; 522106; 470841; 382648; 582110; 611815; 543265; 373369; 378771; 178349; 519555; 421985; 144658; 560760
PL1 (1): 352055
PL3 (2): 570093; 458672
PL4 (2): 512580; 358957
PL7 (2): 352424; 508767
PL38 (1): 577228
CE1 (10): 519896; 550799; 501706; 330146; 608131; 185756; 515878; 558396; 595796; 353631
CE3 (3): 510109; 523333; 430070
CE4 (4): 480787; 28632; 472377; 555328
CE5 (12): 548462; 540304; 511439; 150066; 262693; 358998; 496682; 351761; 516022; 597391; 143578; 543967
CE8 (4): 538889; 509528; 596095; 252129
CE9 (2): 474801; 385366
CE12 (1): 402567
CE15 (3): 526213; 57271; 494
CE16 (3): 170858; 487029; 568061
CEnc (4): 176340; 571981; 114996; 396548
AA1 (25): 561796; 477338; 558699; 612910; 270566; 96815; 416947; 480775; 356180; 375132; 397012; 55884; 36293; 611092; 399898; 225556; 144260; 512068; 355009; 364795; 569827; 611931; 555029; 203352; 426128
AA2 (3): 469139; 382502; 497034
AA3 (37): 585462; 434546; 535671; 489965; 362429; 582152; 481283; 567917; 529898; 220087; 511471; 483118; 606463; 409556; 559573; 66641; 494355; 551265; 423737; 386856; 607187; 560386; 562055; 594835; 410003; 583640; 544765; 402149; 427927; 473670; 575558; 255552; 363775; 575020; 515680; 614998; 420006
AA4 (5): 542411; 203662; 526351; 607369; 362714
AA5 (6): 519923; 531587; 487570; 368348; 468953; 79651
AA6 (3): 575014; 449578; 376499
AA7 (2): 490502; 93776
AA8 (3): 357163; 455530; 465097
AA8+AA12 (1): 551414
AA8+AA3 (2): 418974; 367984
AA9 (20): 610363; 554382; 454162; 409826; 563363; 599997; 597929; 610688; 457220; 459280; 97255; 432818; 509000; 582911; 529661; 522617; 515363; 572560; 583026; 568601
AA9+CBM1 (1): 491382
AA11 (1): 35182
AA11+CBM18 (1): 471820
AA12 (4): 557180; 474456; 360143; 416429
AA16 (4): 543808; 20926; 507939; 375988
CBM1 (4): 517466; 519668; 545512; 477229
CBM1+GH5 (3): 566306; 573970; 552816
CBM1+GH6 (2): 465152; 578451
CBM13 (5): 480851; 535009; 603472; 561185; 451581
CBM18+CBM1 (1): 470821
CBM18+CBM18 (1): 461278
CBM18+CBM18+AA5 (1): 483935
CBM18+CBM18+CBM18 (2): 569395; 410622
CBM18+CBM18+CBM18+CE4 (1): 527027
CBM18+CBM18+GH18 (4): 352054; 575010; 478932; 540177
CBM18+CE4+CBM18+CBM18+CBM18 (1): 489072
CBM18+GH16 (1): 149363
CBM18+GH18 (3): 534535; 560040; 259015
CBM21 (1): 88440
CBM38+GH32 (1): 477493
CBM48 (2): 482510; 404351
CBM48+GH13 (1): 593803
CBM50 (6): 499206; 358235; 486451; 501007; 615671; 478933
CBM50+CBM50 (1): 563514
CBM50+CBM50+CBM18+CBM18+CBM18+CBM50+CBM50 (1): 515908
CBM50+CBM50+CBM18+GH18 (1): 457032
CBM50+CBM50+CBM50+CBM50 (3): 595485; 575659; 562499
CBM50+CBM50+CBM50+CBM50+CBM50 (1): 505386
CBM50+CBM50+CBM50+CBM50+GHnc (2): 463389; 543806
CBM52 (1): 519665
CBM63 (1): 531736
CBM87+CE18 (4): 346524; 507244; 535195; 571288
CBMnc (3): 27974; 515052; 134456

Name of this entry: Hyaloscypha variabilis MD1 v1.0 (Hyavar1).